Organism: Oryza alta
Source: MapMan bin assignment (PLAZA 5.0)

Group-II intron (22):
GWHGAZTO053145, GWHGAZTO041334, GWHGAZTO085181, GWHGAZTO048196, GWHGAZTO077301, GWHGAZTO091953, GWHGAZTO072318, GWHGAZTO019102, GWHGAZTO020685, GWHGAZTO002385, GWHGAZTO002845, GWHGAZTO027424, GWHGAZTO049355, GWHGAZTO005582, GWHGAZTO054793, GWHGAZTO083653, GWHGAZTO070710, GWHGAZTO034746, GWHGAZTO044468, GWHGAZTO094753, GWHGAZTO057924, GWHGAZTO095977

Factor (2):
GWHGAZTO029985, GWHGAZTO079663

Factor (2):
GWHGAZTO012581, GWHGAZTO064619

Factor (1):
GWHGAZTO071936

Factor (2):
GWHGAZTO077502, GWHGAZTO027647

Factor (2):
GWHGAZTO069701, GWHGAZTO018108

MapMan bin: RNA processing > organelle machinery > pre-mRNA splicing > plastidial RNA splicing
Identifier: 16.11.4.1
Parent bin: RNA processing > organelle machinery > pre-mRNA splicing
Child terms with annotated genes: RNA processing > organelle machinery > pre-mRNA splicing > plastidial RNA splicing > group-II intron splicing (22); RNA processing > organelle machinery > pre-mRNA splicing > plastidial RNA splicing > splicing factor (CFM2) (2); RNA processing > organelle machinery > pre-mRNA splicing > plastidial RNA splicing > splicing factor (CFM3) (2); RNA processing > organelle machinery > pre-mRNA splicing > plastidial RNA splicing > splicing factor (OTP51) (1); RNA processing > organelle machinery > pre-mRNA splicing > plastidial RNA splicing > splicing factor (OTP70) (2); RNA processing > organelle machinery > pre-mRNA splicing > plastidial RNA splicing > splicing factor (HPE1) (2)
